Mureine biosynthesis in Pelolinea submarina MO-CFX1

Genome GCF_003966975.1 (Chloroflexota); 11 of 11 orthologous groups present.

- MurA, UDP-N-acetylglucosamine enolpyruvyl transferase (COG0766; EC 2.5.1.7): Pelsub_RS08870 (WP_198418330.1, 426 aa)
- MurB, UDP-N-acetylmuramate dehydrogenase (COG0812; 1.3.1.98): Pelsub_RS06865 (WP_116224463.1, 323 aa)
- MurC, UDP-N-acetylmuramate-alanine ligase (COG0773; EC 6.3.2.8): Pelsub_RS06870 (WP_116224462.1, 459 aa)
- MurD, UDP-N-acetylmuramoylalanine-D-glutamate ligase (COG0771; EC 6.3.2.9): Pelsub_RS06890 (WP_116224459.1, 456 aa)
- MurE, UDP-N-acetylmuramyl tripeptide synthase (COG0769; EC 6.3.2.13): Pelsub_RS12670 (WP_158675109.1, 522 aa)
- MurF, UDP-N-acetylmuramyl pentapeptide synthase (COG0770; EC 6.3.2.10): Pelsub_RS06900 (WP_116224457.1, 474 aa)
- Rfe, UDP-N-acetylmuramyl pentapeptide phosphotransferase/UDP-N-acetylglucosamine-1-phosphate transferase (COG0472; EC 2.7.8.13): Pelsub_RS06895 (WP_116224458.1, 331 aa)
- MurG, UDP-N-acetylglucosamine:LPS N-acetylglucosamine transferase (COG0707; EC 2.4.1.227): Pelsub_RS03655 (WP_116225881.1, 378 aa), Pelsub_RS06880 (WP_158675018.1, 356 aa)
- MurI, Glutamate racemase (COG0796; EC 5.1.1.3): Pelsub_RS00215 (WP_116225069.1, 280 aa)
- DdlA, D-alanine-D-alanine ligase (COG1181; EC 6.3.2.4): Pelsub_RS00940 (WP_116225205.1, 353 aa), Pelsub_RS03405 (WP_116225930.1, 258 aa), Pelsub_RS03410 (WP_116225929.1, 325 aa), Pelsub_RS06860 (WP_116224464.1, 370 aa), Pelsub_RS08490 (WP_116224160.1, 326 aa)
- Alr, Alanine racemase (COG0787; EC 5.1.1.1): Pelsub_RS07510 (WP_116224340.1, 370 aa)
